One subsystem of AGORA2 Streptococcus macedonicus ACA DC 198, a genome-scale metabolic model of Streptococcus macedonicus ACA DC 198, version 2.01: 19 reactions and 11 genes.

- (R)-2,3-Dihydroxy-3-methylpentanoate + Nicotinamide adenine dinucleotide phosphate <-> (R)-3-Hydroxy-3-methyl-2-oxopentanoate + proton + Nicotinamide adenine dinucleotide phosphate - reduced in the cytosol. (R)-2,3-Dihydroxy-3-methylpentanoate:NADP+ oxidoreductase (EC 1.1.1.86), encoded by SMA_RS01880.
- (S)-2-Aceto-2-hydroxybutanoate <-> (R)-3-Hydroxy-3-methyl-2-oxopentanoate in the cytosol. (S)-2-Aceto-2-hydroxybutanoate isomerase (EC 1.1.1.86, 5.4.99.3), encoded by SMA_RS01880.
- (R)-2,3-Dihydroxy-3-methylbutanoate -> 3-methyl-2-oxobutanoate + Water in the cytosol. dihydroxy-acid dehydratase (2,3-dihydroxy-3-methylbutanoate) (EC 4.2.1.9), encoded by SMA_RS10245 or SMA_RS01865.
- 3-Carboxy-3-hydroxy-4-methylpentanoate + Coenzyme A + proton <-> 3-methyl-2-oxobutanoate + Acetyl-CoA + Water in the cytosol. 3-methyl-2-oxobutanoate synthase (EC 2.3.3.13, 4.1.3.12), encoded by SMA_RS03630.
- 2-Oxoglutarate + L-valine <-> 3-methyl-2-oxobutanoate + L-glutamate in the cytosol. Valine Transaminase (EC 2.6.1.42, 2.6.1.6), encoded by SMA_RS04515.
- 2-Oxoglutarate + L-isoleucine <-> 3-methyl-2-oxopentanoate + L-glutamate in the cytosol. Isoleucine Transaminase (EC 2.6.1.42), encoded by SMA_RS04515.
- 3-methyl-2-oxopentanoate + Coenzyme A + Nicotinamide adenine dinucleotide -> 2-methylbutanoyl-CoA(4-) + Carbon dioxide + Nicotinamide adenine dinucleotide - reduced in the cytosol. 2-oxoisovalerate dehydrogenase (acylating; 3-methyl-2-oxopentanoate) (EC 1.2.1.25), no gene assigned.
- 2-Oxoglutarate + L-leucine <-> 4-methyl-2-oxopentanoate + L-glutamate in the cytosol. Leucine Transaminase (EC 2.6.1.42, 2.6.1.6, 2.6.1.67), encoded by SMA_RS04515.
- 4-methyl-2-oxopentanoate + Coenzyme A + Nicotinamide adenine dinucleotide <-> Carbon dioxide + Isovaleryl-CoA + Nicotinamide adenine dinucleotide - reduced in the cytosol. 2-oxoisovalerate dehydrogenase (acylating; 4-methyl-2-oxopentaoate) (EC 1.2.1.25), no gene assigned.
- (R)-2,3-Dihydroxy-3-methylpentanoate -> 3-methyl-2-oxopentanoate + Water in the cytosol. Dihydroxy-acid dehydratase (2,3-dihydroxy-3-methylpentanoate) (EC 4.2.1.9), encoded by SMA_RS01865 or SMA_RS10245.
- 3-Carboxy-2-hydroxy-4-methylpentanoate + Nicotinamide adenine dinucleotide <-> 3-Carboxy-4-methyl-2-oxopentanoate + proton + Nicotinamide adenine dinucleotide - reduced in the cytosol. 3-isopropylmalate dehydrogenase (EC 1.1.1.85), encoded by SMA_RS03635.
- 3-Carboxy-2-hydroxy-4-methylpentanoate <-> 2-Isopropylmaleate + Water in the cytosol. 3-isopropylmalate dehydratase (EC 4.2.1.33), encoded by SMA_RS03650 or SMA_RS03645 or (SMA_RS03645 and SMA_RS03650).
- 2-Isopropylmaleate + Water <-> 3-Carboxy-3-hydroxy-4-methylpentanoate in the cytosol. 2-isopropylmalate hydratase (EC 4.2.1.33), encoded by SMA_RS03650 or SMA_RS03645 or (SMA_RS03650 and SMA_RS03645).
- (R)-2,3-Dihydroxy-3-methylbutanoate + Nicotinamide adenine dinucleotide phosphate <-> (S)-2-Acetolactate + proton + Nicotinamide adenine dinucleotide phosphate - reduced in the cytosol. ketol-acid reductoisomerase (2,3-dihydroxy-3-methylbutanoate) (EC 1.1.1.86), encoded by SMA_RS01880.
- (S)-2-Acetolactate + Thiamine diphosphate <-> Hydroxy ethyl Thiamin diphosphate + Pyruvate in the cytosol. 2-Acetolactate pyruvate-lyase (carboxylating) (EC 2.2.1.6), encoded by (SMA_RS01875 and SMA_RS01870) or SMA_RS03985.
- 2-Oxobutanoate + Hydroxy ethyl Thiamin diphosphate <-> (S)-2-Aceto-2-hydroxybutanoate + Thiamine diphosphate in the cytosol. (S)-2-Aceto-2-hydroxybutanoate pyruvate-lyase (carboxylating) (EC 2.2.1.6), encoded by SMA_RS01875 and SMA_RS01870.
- proton + Pyruvate + Thiamine diphosphate -> Carbon dioxide + Hydroxy ethyl Thiamin diphosphate in the cytosol. pyruvatethiamin diphosphate acetaldehydetransferase (EC 2.2.1.6), encoded by (SMA_RS01875 and SMA_RS01870) or SMA_RS03985.
- (S)-2-Acetolactate <-> 2-Oxo-3-hydroxyisovalerate in the cytosol. (S)-2-Acetolactate isomerase (EC 5.4.99.3, 1.1.1.86), encoded by SMA_RS01880.
- (R)-2,3-Dihydroxy-3-methylbutanoate + Nicotinamide adenine dinucleotide phosphate <-> 2-Oxo-3-hydroxyisovalerate + proton + Nicotinamide adenine dinucleotide phosphate - reduced in the cytosol. ketol-acid reductoisomerase (2,3-dihydroxy-3-methylbutanoate) (EC 1.1.1.86), encoded by SMA_RS01880.

Genes: SMA_RS01880, SMA_RS03630, SMA_RS01875, SMA_RS01870, SMA_RS03985, SMA_RS10245, SMA_RS01865, SMA_RS04515, SMA_RS03635, SMA_RS03650, SMA_RS03645

Subsystem: Valine, leucine, and isoleucine metabolism